Formaldehyde degradation in Mesorhizobium hawassense

Class: One-carbon metabolism. Proteins placed by automatic annotation (unreviewed entries).

Sub-pathway: formate from formaldehyde (glutathione route)
Step 1 of 3: S-(hydroxymethyl)glutathione synthase (EC 4.4.1.22). Genes: gfa (DPM33_31380, A0A330HBI7)
  S-(hydroxymethyl)glutathione = glutathione + formaldehyde [RHEA:22488]
